Corynebacterium-Pseudopelargi (paromita98/RECONSTRUCTION-OF-GENOME-SCALE-METABOLIC-MODEL): suberin monomers biosynthesis
Organism: Corynebacterium pseudopelargi
48 reactions and 1 gene.

1. Butanoate:CoA ligase (AMP-forming), EC 6.2.1.3
   ATP + CoA + Butyrate => PPi + H+ + AMP + Butyryl-CoA  (cytosol)
   Genes: NZ_CP033898_1_2130584_2132251
   KEGG R01176; MetaNetX MNXR106852

2. Ferulate:CoA ligase (AMP-forming), EC 6.2.1.34
   ATP + CoA + Ferulate => PPi + H+ + AMP + Feruloyl-CoA  (cytosol)
   KEGG R02194; MetaNetX MNXR99582

3. FACOAL140(ISO), EC 6.2.1.3
   ATP + CoA + fa1 => PPi + AMP + fa1coa  (cytosol)
   Genes: NZ_CP033898_1_2130584_2132251

4. FACOAL150(anteiso), EC 6.2.1.3
   ATP + CoA + fa4 => PPi + AMP + fa4coa  (cytosol)
   Genes: NZ_CP033898_1_2130584_2132251

5. FACOAL150(ISO), EC 6.2.1.3
   ATP + CoA + fa3 => PPi + AMP + fa3coa  (cytosol)
   Genes: NZ_CP033898_1_2130584_2132251

6. FACOAL160(ISO), EC 6.2.1.3
   ATP + CoA + fa6 => PPi + AMP + fa6coa  (cytosol)
   Genes: NZ_CP033898_1_2130584_2132251

7. FACOAL170(anteiso), EC 6.2.1.3
   ATP + CoA + fa12 => PPi + AMP + fa12coa  (cytosol)
   Genes: NZ_CP033898_1_2130584_2132251

8. FACOAL170(ISO), EC 6.2.1.3
   ATP + CoA + fa11 => PPi + AMP + fa11coa  (cytosol)
   Genes: NZ_CP033898_1_2130584_2132251

9. fatty-acid-CoA ligase (decanoate transport via vectoral Co-A coupling), EC 6.2.1.3
   ATP [cytosol] + CoA [cytosol] + H+ [extracellular space] + Decanoate [extracellular space] => PPi [cytosol] + 2 H+ [cytosol] + AMP [cytosol] + Decanoyl-CoA [cytosol]
   Genes: NZ_CP033898_1_2130584_2132251

10. decanoyl-CoA hydrolase, EC 3.1.2.2
   H2O + Decanoyl-CoA => H+ + CoA + Decanoate  (cytosol)
   MetaNetX MNXR122908

11. fatty-acid--CoA ligase (decanoate), peroxisomal, EC 6.2.1.3
   ATP + CoA + Decanoate => PPi + H+ + AMP + Decanoyl-CoA  (cytosol)
   Genes: NZ_CP033898_1_2130584_2132251
   MetaNetX MNXR118203

12. fatty-acid-CoA ligase (dodecanoate transport via vectoral Co-A coupling), EC 6.2.1.3
   ATP [cytosol] + CoA [cytosol] + H+ [extracellular space] + ddca [extracellular space] => PPi [cytosol] + 2 H+ [cytosol] + AMP [cytosol] + Lauroyl-CoA [cytosol]
   Genes: NZ_CP033898_1_2130584_2132251

13. lauroyl-CoA hydrolase, EC 3.1.2.2
   H2O + Lauroyl-CoA => H+ + CoA + ddca  (cytosol)
   MetaNetX MNXR122907

14. acyl-coenzyme A ligase, EC 6.2.1.3
   ATP + CoA + ddca => PPi + H+ + AMP + Lauroyl-CoA  (cytosol)
   Genes: NZ_CP033898_1_2130584_2132251
   MetaNetX MNXR120051

15. fatty-acid-CoA ligase (tetradecanoate transport via vectoral Co-A coupling), EC 6.2.1.3
   ATP [cytosol] + CoA [cytosol] + H+ [extracellular space] + Myristic acid [extracellular space] => PPi [cytosol] + 2 H+ [cytosol] + AMP [cytosol] + Myristoyl-CoA [cytosol]
   Genes: NZ_CP033898_1_2130584_2132251

16. myristoyl-CoA hydrolase, EC 3.1.2.2
   H2O + Myristoyl-CoA => H+ + CoA + Myristic acid  (cytosol)
   MetaNetX MNXR122906

17. acyl-coenzyme A ligase, EC 6.2.1.3
   ATP + CoA + Myristic acid => PPi + H+ + AMP + Myristoyl-CoA  (cytosol)
   Genes: NZ_CP033898_1_2130584_2132251

18. fatty-acid-CoA ligase (tetradecenoate transport via vectoral Co-A coupling), EC 6.2.1.3
   ATP [cytosol] + CoA [cytosol] + H+ [extracellular space] + tetradecenoate [extracellular space] => PPi [cytosol] + H+ [cytosol] + AMP [cytosol] + Tetradecenoyl-CoA [cytosol]
   Genes: NZ_CP033898_1_2130584_2132251

19. fatty-acid-CoA ligase (hexadecanoate transport via vectoral Co-A coupling), EC 6.2.1.3
   ATP [cytosol] + CoA [cytosol] + H+ [extracellular space] + Palmitate [extracellular space] => PPi [cytosol] + 2 H+ [cytosol] + AMP [cytosol] + Palmitoyl-CoA [cytosol]
   Genes: NZ_CP033898_1_2130584_2132251

20. Palmitoyl-CoA hydrolase, EC 3.1.2.2
   H2O + Palmitoyl-CoA => H+ + CoA + Palmitate  (cytosol)
   KEGG R01274; MetaNetX MNXR99131

21. Palmitate:CoA ligase (AMP-forming), EC 6.2.1.3
   ATP + CoA + Palmitate => PPi + H+ + AMP + Palmitoyl-CoA  (cytosol)
   Genes: NZ_CP033898_1_2130584_2132251
   KEGG R01280; MetaNetX MNXR99153

22. fatty-acid-CoA ligase (hexadecenoate transport via vectoral Co-A coupling), EC 6.2.1.3
   ATP [cytosol] + CoA [cytosol] + H+ [extracellular space] + hexadecenoate [extracellular space] => PPi [cytosol] + H+ [cytosol] + AMP [cytosol] + Hexadecenoyl-CoA [cytosol]
   Genes: NZ_CP033898_1_2130584_2132251

23. fatty-acid-CoA ligase (octadecanoate transport via vectoral Co-A coupling), EC 6.2.1.3
   ATP [cytosol] + CoA [cytosol] + H+ [extracellular space] + ocdca [extracellular space] => PPi [cytosol] + 2 H+ [cytosol] + AMP [cytosol] + strcoa [cytosol]
   Genes: NZ_CP033898_1_2130584_2132251

24. Stearoyl-CoA hydrolase, EC 3.1.2.2
   H2O + strcoa => H+ + CoA + ocdca  (cytosol)
   KEGG R08174; MetaNetX MNXR99133

25. acyl-coenzyme A ligase, EC 6.2.1.3
   ATP + CoA + ocdca => PPi + H+ + AMP + strcoa  (cytosol)
   Genes: NZ_CP033898_1_2130584_2132251
   MetaNetX MNXR99164

26. fatty-acid-CoA ligase (octadecenoate transport via vectoral Co-A coupling), EC 6.2.1.3
   ATP [cytosol] + CoA [cytosol] + H+ [extracellular space] + octadecenoate [extracellular space] => PPi [cytosol] + H+ [cytosol] + AMP [cytosol] + Octadecenoyl-CoA [cytosol]
   Genes: NZ_CP033898_1_2130584_2132251

27. fatty-acid-CoA ligase (hexanoate transport via vectoral Co-A coupling), EC 6.2.1.3
   ATP [cytosol] + CoA [cytosol] + H+ [extracellular space] + Hexanoate [extracellular space] => PPi [cytosol] + 2 H+ [cytosol] + AMP [cytosol] + Hexanoyl-CoA [cytosol]
   Genes: NZ_CP033898_1_2130584_2132251

28. fatty-acid-CoA ligase (octanoate transport via vectoral Co-A coupling), EC 6.2.1.3
   ATP [cytosol] + CoA [cytosol] + H+ [extracellular space] + octanoate [extracellular space] => PPi [cytosol] + 2 H+ [cytosol] + AMP [cytosol] + Octanoyl-CoA [cytosol]
   Genes: NZ_CP033898_1_2130584_2132251

29. octanoyl-CoA ligase, EC 6.2.1.3
   ATP + CoA + octanoate => PPi + H+ + AMP + Octanoyl-CoA  (cytosol)
   Genes: NZ_CP033898_1_2130584_2132251
   MetaNetX MNXR99205

30. fatty-acid--CoA ligase (octadecynoate), EC 6.2.1.3
   ATP + CoA + octadecynoate => PPi + AMP + Octadecynoyl-CoA  (cytosol)
   Genes: NZ_CP033898_1_2130584_2132251

31. fatty-acid--CoA ligase (Iso-C16:1), EC 6.2.1.3
   ATP + CoA + Fatty acid (Iso-C16:1) <=> PPi + H+ + AMP + Iso-C16:1 CoA  (cytosol)
   Genes: NZ_CP033898_1_2130584_2132251

32. fatty-acid--CoA ligase (anteiso-C17:1), EC 6.2.1.3
   ATP + CoA + Fatty acid (Anteiso-C17:1) <=> PPi + H+ + AMP + Anteiso-C17:1 CoA  (cytosol)
   Genes: NZ_CP033898_1_2130584_2132251

33. fatty-acid--CoA ligase (Iso-C17:1), EC 6.2.1.3
   ATP + CoA + Fatty acid (Iso-C17:1) <=> PPi + H+ + AMP + Iso-C17:1 CoA  (cytosol)
   Genes: NZ_CP033898_1_2130584_2132251

34. fatty-acid--CoA ligase (Iso-C14:0), EC 6.2.1.3
   ATP + CoA + fa1 => PPi + AMP + Iso-C14:0 CoA  (cytosol)
   Genes: NZ_CP033898_1_2130584_2132251

35. fatty-acid--CoA ligase (anteiso-C15:0), EC 6.2.1.3
   ATP + CoA + fa4 => PPi + AMP + Anteiso-C15:0 CoA  (cytosol)
   Genes: NZ_CP033898_1_2130584_2132251

36. fatty-acid--CoA ligase (Iso-C15:0), EC 6.2.1.3
   ATP + CoA + fa3 => PPi + AMP + Iso-C15:0 CoA  (cytosol)
   Genes: NZ_CP033898_1_2130584_2132251

37. fatty-acid--CoA ligase (Iso-C16:0), EC 6.2.1.3
   ATP + CoA + fa6 => PPi + AMP + Iso-C16:0 CoA  (cytosol)
   Genes: NZ_CP033898_1_2130584_2132251

38. fatty-acid--CoA ligase (Iso-C17:0), EC 6.2.1.3
   ATP + CoA + fa11 => PPi + AMP + Iso-C17:0 CoA  (cytosol)
   Genes: NZ_CP033898_1_2130584_2132251

39. Icosanoyl-CoA hydrolase, EC 3.1.2.2
   H2O + Icosanoyl-CoA => 2 H+ + CoA + Arachidic acid  (cytosol)
   KEGG R08175; MetaNetX MNXR111749

40. Oleoyl-CoA hydrolase, EC 3.1.2.2
   H2O + Oleoyl-CoA => H+ + CoA + Oleate  (cytosol)
   KEGG R08176; MetaNetX MNXR111750

41. acyl coa transferase (c18:1(c9)), EC 6.2.1.3
   ATP + CoA + Oleate => PPi + H+ + AMP + cis-octadec-9-enoyl-coa  (cytosol)
   Genes: NZ_CP033898_1_2130584_2132251
   MetaNetX MNXR122919

42. Linoleoyl-CoA hydrolase, EC 3.1.2.2
   H2O + Linoleoyl-CoA => 2 H+ + CoA + Linoleate  (cytosol)
   KEGG R08177; MetaNetX MNXR99136

43. rxn11713, EC 3.1.2.2
   H2O + alpha-Linolenoyl-CoA => 2 H+ + CoA + Linolenate  (cytosol)
   KEGG R08178; MetaNetX MNXR99138

44. rxn11714, EC 3.1.2.2
   H2O + (5Z,8Z,11Z,14Z,17Z)-Icosapentaenoyl-CoA => 2 H+ + CoA + Eicosapentaenoic acid  (cytosol)
   KEGG R08179; MetaNetX MNXR111751

45. rxn11715, EC 3.1.2.2
   H2O + (4Z,7Z,10Z,13Z,16Z,19Z)-Docosahexaenoyl-CoA => 2 H+ + CoA + Docosahexaenoic acid  (cytosol)
   KEGG R08180; MetaNetX MNXR111752

46. rxn11716, EC 3.1.2.2
   H2O + gamma-Linolenoyl-CoA => 2 H+ + CoA + Gamolenic acid  (cytosol)
   KEGG R08181; MetaNetX MNXR111753

47. rxn11717, EC 3.1.2.2
   H2O + 8,11,14-Icosatrienoyl-CoA => 2 H+ + CoA + 8,11,14-Icosatrienoate  (cytosol)
   KEGG R08182; MetaNetX MNXR111754

48. rxn11718, EC 3.1.2.2
   H2O + Arachidonyl-CoA => 2 H+ + CoA + Arachidonate  (cytosol)
   KEGG R08183; MetaNetX MNXR111755